Organism: Rattus norvegicus (translated from human by orthology)
Evidence: text mining, prediction, high-throughput screens or automatic expansion of pathway diagrams; not curated as such by hand

Text-mined or predicted regulation:
- A0A0G2JSI8 induces transcription of [this gene product] [ExTRI, HTRIdb, RegNetwork, TRED, DoRothEA confidence D; PMID 12933667, 20610535]
- Crem induces transcription of [this gene product] [ExTRI; PMID 22531917]
- Mnx1 (Motor neuron and pancreas homeobox 1) induces transcription of [this gene product] [ExTRI; PMID 23048027]
- Transcription factors without a cited paper, each regulates transcription of [this gene product]: A0A8I5ZMQ8, E2f4, Esr1, Foxa1, Gata3, Spi1, Tal1, Tfap2c [PAZAR, DoRothEA confidence D]; Otx2 [ReMap, DoRothEA confidence D]; Runx1 [ARACNe-GTEx, PAZAR, DoRothEA confidence D]

Target: Ptger2
Identifier: Q62928
Protein name: Prostaglandin E2 receptor EP2 subtype